Organism: Vibrio superstes NBRC 103154. Proteins placed by automatic annotation (unreviewed entries).

Sub-pathway: IMP from hypoxanthine
Step 1 of 1: hypoxanthine phosphoribosyltransferase (EC 2.4.2.8). Genes: hpt (VSU01S_33400, A0A511QUQ5)
  GMP + diphosphate = guanine + 5-phospho-alpha-D-ribose 1-diphosphate [RHEA:25424]
  IMP + diphosphate = hypoxanthine + 5-phospho-alpha-D-ribose 1-diphosphate [RHEA:17973]

Sub-pathway: IMP from inosine
Step 1 of 1: inosine kinase (EC 2.7.1.73). Genes: gsk (VSU01S_16570, A0A511QS61)
  inosine + ATP = IMP + ADP + H(+) [RHEA:21140]
  guanosine + ATP = GMP + ADP + H(+) [RHEA:27710]
Step 1 of 1: inosine kinase (EC 2.7.1.73). Genes: gsk (VSU01S_27040, A0A511QSX9)
  guanosine + ATP = GMP + ADP + H(+) [RHEA:27710]
  inosine + ATP = IMP + ADP + H(+) [RHEA:21140]

Pathway: IMP biosynthesis via salvage pathway (purine metabolism) in Vibrio superstes NBRC 103154.
